L-phenylalanine degradation in Fulvivirga imtechensis AK7

Class: Amino-acid degradation. Proteins placed by automatic annotation (unreviewed entries).

Other members. Genes: C900_04904 (L8JQC6)
